type I lipoteichoic acid biosynthesis (S. aureus) in Schizocladia ischiensis
Subsystem of phaeogem Schizocladia ischiensis, a genome-scale metabolic model of Schizocladia ischiensis. It holds 5 reactions and 36 genes.

reaction | equation | compartment | EC | gene rule | PMID
1,2-diacylglycerol kinase (ambiguous) | ATP + a 1,2-diacyl-sn-glycerol -> H+ + a phosphatidate + ADP | cytosol | - | (S_ischiensis_contig18_4621_1) or (S_ischiensis_contig29_8675_1) or (S_ischiensis_contig44_13042_1) or (S_ischiensis_contig11_2143_1 and S_ischiensis_contig29_8765_1 and S_ischiensis_contig11_2146_1 and S_ischiensis_contig29_8764_1) or (S_ischiensis_contig11_2143_1) or (S_ischiensis_contig50_14651_1) or (S_ischiensis_contig29_8765_1) or (S_ischiensis_contig11_2146_1) | -
CDP diglyceride pyrophosphorylase | CTP + a phosphatidate + H+ -> a CDP-diacylglycerol + diphosphate | cytosol | - | (S_ischiensis_contig65_17321_1) or (S_ischiensis_contig2_5796_1) or (S_ischiensis_contig121_2801_1) or (S_ischiensis_contig18_4915_1) or (S_ischiensis_contig35_10955_1) or (S_ischiensis_contig65_17321_1 and S_ischiensis_contig2_5796_1) | -
3-phosphatidyl-1'-glycerol-3'-phosphate synthase | a CDP-diacylglycerol + sn-glycerol 3-phosphate -> CMP + a phosphatidylglycerophosphate + H+ | cytosol | - | (S_ischiensis_contig83_19997_1) or (S_ischiensis_contig104_1818_1) or (S_ischiensis_contig11_2361_1) | -
PGP phosphatase | a phosphatidylglycerophosphate + H2O -> a phosphatidylglycerol + phosphate | cytosol | - | (S_ischiensis_contig7_18200_1) or (S_ischiensis_contig42_12806_1) or (S_ischiensis_contig63_17169_1) | -
UTP:alpha-D-glucose-1-phosphate uridylyltransferase | UTP + α-D-glucopyranose 1-phosphate + H+ <-> UDP-α-D-glucose + diphosphate | cytosol | - | (S_ischiensis_contig1_559_1) or (S_ischiensis_contig45_13307_1) or (S_ischiensis_contig101_1690_1) or (S_ischiensis_contig47_13601_1) or (S_ischiensis_contig29_8877_1) or (S_ischiensis_contig1_723_1) or (S_ischiensis_contig52_15022_1 and S_ischiensis_contig58_15880_1 and S_ischiensis_contig16_4213_1 and S_ischiensis_contig80_19847_1 and S_ischiensis_contig32_10245_1 and S_ischiensis_contig53_15182_1 and S_ischiensis_contig85_20176_1 and S_ischiensis_contig14_3251_1 and S_ischiensis_contig8_19472_1 and S_ischiensis_contig9_20508_1) or (S_ischiensis_contig29_8878_1) | -

Genes: S_ischiensis_contig65_17321_1, S_ischiensis_contig2_5796_1, S_ischiensis_contig121_2801_1, S_ischiensis_contig18_4915_1, S_ischiensis_contig35_10955_1, S_ischiensis_contig18_4621_1, S_ischiensis_contig29_8675_1, S_ischiensis_contig44_13042_1, S_ischiensis_contig11_2143_1, S_ischiensis_contig29_8765_1, S_ischiensis_contig11_2146_1, S_ischiensis_contig29_8764_1, S_ischiensis_contig50_14651_1, S_ischiensis_contig1_559_1, S_ischiensis_contig45_13307_1, S_ischiensis_contig101_1690_1, S_ischiensis_contig47_13601_1, S_ischiensis_contig29_8877_1, S_ischiensis_contig1_723_1, S_ischiensis_contig52_15022_1, S_ischiensis_contig58_15880_1, S_ischiensis_contig16_4213_1, S_ischiensis_contig80_19847_1, S_ischiensis_contig32_10245_1, S_ischiensis_contig53_15182_1, S_ischiensis_contig85_20176_1, S_ischiensis_contig14_3251_1, S_ischiensis_contig8_19472_1, S_ischiensis_contig9_20508_1, S_ischiensis_contig29_8878_1, S_ischiensis_contig7_18200_1, S_ischiensis_contig42_12806_1, S_ischiensis_contig63_17169_1, S_ischiensis_contig83_19997_1, S_ischiensis_contig104_1818_1, S_ischiensis_contig11_2361_1